A KEGG organism pathway
Organism: Methanoregula boonei (Prokaryotes > Archaea > Methanobacteriota > Methanoregula)
Derived from the reference map by orthology, which does not show that the pathway is active here.

Reaction sequence 1
(1) L-Serine + L-Homocysteine => L-Cystathionine. L-Serine + L-Homocysteine <=> L-Cystathionine + H2O (R01290, EC 4.2.1.22). Catalysed by cystathionine beta-synthase: Mboo_1990.
(2) L-Cystathionine <=> L-Cysteine. L-Cystathionine + H2O <=> L-Cysteine + Ammonia + 2-Oxobutanoate (R01001, EC 4.4.1.1). Catalysed by cystathionine gamma-lyase: Mboo_1991.

Reaction sequence 2 (genes listed for only part of it)
(1) L-Aspartate => 4-Phospho-L-aspartate. ATP + L-Aspartate <=> ADP + 4-Phospho-L-aspartate (R00480, EC 2.7.2.4). Catalysed by aspartate kinase: Mboo_0087.
(2) 4-Phospho-L-aspartate => L-Aspartate 4-semialdehyde. L-Aspartate 4-semialdehyde + Orthophosphate + NADP+ <=> 4-Phospho-L-aspartate + NADPH + H+ (R02291, EC 1.2.1.11). Catalysed by aspartate-semialdehyde dehydrogenase: Mboo_1399.
(3) L-Aspartate 4-semialdehyde <=> L-Homoserine. L-Homoserine + NAD+ <=> L-Aspartate 4-semialdehyde + NADH + H+ (R01773, EC 1.1.1.3). Catalysed by homoserine dehydrogenase: Mboo_1354. Alternatively: L-Homoserine + NADP+ <=> L-Aspartate 4-semialdehyde + NADPH + H+ (R01775, EC 1.1.1.3). Catalysed by homoserine dehydrogenase: Mboo_1354.
(4) L-Homoserine => O-Phospho-L-homoserine. Reaction R01771. No gene is listed for this step.
(5) O-Phospho-L-homoserine => L-Threonine. O-Phospho-L-homoserine + H2O <=> L-Threonine + Orthophosphate (R01466, EC 4.2.3.1). Catalysed by threonine synthase: Mboo_0683.

Further reactions
  Glycine <=> L-Serine. 5,10-Methylenetetrahydrofolate + Glycine + H2O <=> Tetrahydrofolate + L-Serine (R00945, EC 2.1.2.1). Catalysed by glycine hydroxymethyltransferase: Mboo_2187.
  3-Phospho-D-glycerate <=> 3-Phosphonooxypyruvate. 3-Phospho-D-glycerate + NAD+ <=> 3-Phosphonooxypyruvate + NADH + H+ (R01513, EC 1.1.1.95). Catalysed by D-3-phosphoglycerate dehydrogenase / 2-oxoglutarate reductase: Mboo_2164.
  Dihydrolipoylprotein => Lipoylprotein. Dihydrolipoylprotein + NAD+ <=> Lipoylprotein + NADH + H+ (R03815, EC 1.8.1.4). Catalysed by dihydrolipoyl dehydrogenase: Mboo_2329.
  L-Serine => L-Cysteine. L-Serine + Hydrogen sulfide <=> L-Cysteine + H2O (R00891, EC 4.2.1.22). Catalysed by cystathionine beta-synthase: Mboo_1990.
  L-Serine => L-Tryptophan. L-Serine + Indoleglycerol phosphate <=> L-Tryptophan + D-Glyceraldehyde 3-phosphate + H2O (R02722, EC 4.2.1.20). Catalysed by tryptophan synthase alpha chain: Mboo_0222; tryptophan synthase beta chain: Mboo_0223; tryptophan synthase beta chain: Mboo_0063.
  2-Phospho-D-glycerate <=> 3-Phospho-D-glycerate (R01518, EC 5.4.2.11, 5.4.2.12). Catalysed by 2,3-bisphosphoglycerate-dependent phosphoglycerate mutase: Mboo_1450; 2,3-bisphosphoglycerate-independent phosphoglycerate mutase: Mboo_0678.

Compounds on the reference map, across all species
CO2; Ammonia; Pyruvate; Glycine; Glyoxylate; L-Aspartate; L-Serine; L-Tryptophan; L-Cysteine; Tetrahydrofolate; 2-Oxobutanoate; Choline; 5,10-Methylenetetrahydrofolate; Hydroxypyruvate; L-Threonine; 3-Phospho-D-glycerate; Sarcosine; D-Glycerate; L-Homoserine; Creatine; 5-Aminolevulinate; L-Aspartate 4-semialdehyde; Methylglyoxal; Betaine aldehyde; Guanidinoacetate; 2-Phospho-D-glycerate; Betaine; D-Serine; 1,3-Diaminopropane; O-Phospho-L-serine; N,N-Dimethylglycine; O-Phospho-L-homoserine; [Protein]-S8-aminomethyldihydrolipoyllysine; Aminoacetone; Lipoylprotein; L-Cystathionine; Phosphatidylserine; Dihydrolipoylprotein; 4-Phospho-L-aspartate; (R)-1-Aminopropan-2-ol; 3-Phosphonooxypyruvate; L-2,4-Diaminobutanoate; L-2-Amino-3-oxobutanoic acid; L-Allothreonine; Ectoine; N(gamma)-Acetyldiaminobutyrate; 5-Hydroxyectoine; N(alpha)-Acetyl-L-2,4-diaminobutyrate

The pathway described above: Glycine, serine and threonine metabolism - Methanoregula boonei
KEGG pathway mbn00260
Class: Metabolism > Amino acid metabolism

Serine is derived from 3-phospho-D-glycerate, an intermediate of glycolysis, and glycine is derived from serine. Threonine is an essential amino acid, which animals cannot synthesize. In bacteria and plants, threonine is derived from aspartate.

Modules complete in this genome
  Cysteine biosynthesis, homocysteine + serine => cysteine (M00338)

Related pathways
  Glycolysis / Gluconeogenesis; Citrate cycle (TCA cycle); Purine metabolism; Alanine, aspartate and glutamate metabolism; Cysteine and methionine metabolism; Valine, leucine and isoleucine biosynthesis; Lysine biosynthesis; Arginine and proline metabolism; D-Amino acid metabolism; Glycerophospholipid metabolism; Pyruvate metabolism; Glyoxylate and dicarboxylate metabolism; Propanoate metabolism; Methane metabolism; Porphyrin metabolism; Sulfur metabolism
